D-ribose degradation in Deinococcus aerius

Class: Carbohydrate metabolism. Proteins placed by automatic annotation (unreviewed entries).

Sub-pathway: D-ribose 5-phosphate from beta-D-ribopyranose
Step 2 of 2: ribokinase (EC 2.7.1.15). Genes: rbsK (DAERI_030171, A0A2I9DWM7)
  D-ribose + ATP = D-ribose 5-phosphate + ADP + H(+) [RHEA:13697]
